L-cysteine biosynthesis in Nitratireductor mangrovi

Class: Amino-acid biosynthesis. Proteins placed by automatic annotation (unreviewed entries).

Sub-pathway: L-cysteine from L-serine
Step 1 of 2: serine O-acetyltransferase (EC 2.3.1.30). Genes: cysE (FQ775_10845, A0A5B8KZ17)
  L-serine + acetyl-CoA = O-acetyl-L-serine + CoA [RHEA:24560]
